Organism: Capsicum annuum

Inferred computationally, by protein orthology, from the curated rice pathway; names of forms and residue numbers follow that pathway's proteins.

Steps (the source gives no order):

Reaction 1: indole-3-acetyl-ala+H2O->indole-3-acetate+L-alanine
indole-3-acetyl-ala + H2O => IAA + L-Ala
Location: cytosol
Catalysed by: IAA-amino acid hydrolase, hydrolase activity, acting on carbon-nitrogen (but not peptide) bonds, in linear amides (EC 3.5.1)
Where:
  indole-3-acetyl-ala = N-(indole-3-acetyl)-L-alanine
  IAA = indole-3-acetic acid
  L-Ala = L-alanine zwitterion
  IAA-amino acid hydrolase = any of Homologues of IAA-amino acid hydrolase ILR1-like 1, LOC107875775, T459_26552
  Homologues of IAA-amino acid hydrolase ILR1-like 1 = any of LOC107861766, T459_24335

Reaction 2: indole-3-acetyl-leu+H2O->indole-3-acetate+L-leucine
indole-3-acetyl-leu + H2O => L-Leu + IAA
Location: cytosol
Where:
  indole-3-acetyl-leu = N-(indole-3-acetyl)-L-leucine
  L-Leu = L-leucine zwitterion

Participating genes (4): LOC107861766, LOC107875775, T459_24335, T459_26552

Pathway: IAA biosynthesis II
Plant Reactome R-CAN-1119580; GO: indoleacetic acid conjugate metabolic process (GO:0033473)

Part of: Hormone signaling, transport, and metabolism